Organism: Tengunoibacter tsumagoiensis. Proteins placed by automatic annotation (unreviewed entries).

Sub-pathway: L-cysteine from L-homocysteine and L-serine
Step 1 of 2: cystathionine beta-synthase (EC 4.2.1.22). Genes: KTT_28250 (A0A402A1N3)
  L-homocysteine + L-serine = L,L-cystathionine + H2O [RHEA:10112]

Pathway: L-cysteine biosynthesis (amino-acid biosynthesis) in Tengunoibacter tsumagoiensis.
